Fatty Acid Degradation in Dietzia alimentaria 72
Subsystem of EMBL GEMs Dietzia alimentaria 72, a genome-scale metabolic model of Dietzia alimentaria 72. It holds 3 reactions and 9 genes.
The model file names no subsystems; reactions are grouped by the subsystem or pathway that their identifiers have in BiGG, VMH, KEGG or MetaCyc, so a group may be only a fragment of its pathway.

1. Acyl-CoA dehydrogenase (butanoyl-CoA), EC 1.3.99.2
   Crotonoyl-CoA + H+ + NADH → Butanoyl-CoA + NAD+  (cytosol)
   Genes: WP_010540224.1 or WP_010540312.1 or WP_010540554.1 or WP_010541106.1 or WP_010542027.1 or WP_010542288.1

2. Acyl-CoA dehydrogenase (hexanoyl-CoA), EC 1.3.1.44
   H+ + Trans-Hex-2-enoyl-CoA + NADH → Hexanoyl-CoA (n-C6:0CoA) + NAD+  (cytosol)
   Genes: WP_010540312.1 or WP_010541106.1 or WP_010542027.1

3. Fatty acid  CoA ligase  tetradecanoate
   ATP + CoA + Tetradecanoate (n-C14:0) → AMP + Diphosphate + Tetradecanoyl-CoA (n-C14:0CoA)  (cytosol)
   Genes: WP_010540926.1 or WP_010542291.1 or WP_029458462.1

Genes: WP_010540224.1, WP_010540312.1, WP_010540554.1, WP_010541106.1, WP_010542027.1, WP_010542288.1, WP_010540926.1, WP_010542291.1, WP_029458462.1